A KEGG organism pathway
Organism: Sarcophilus harrisii (Tasmanian devil) (Eukaryotes > Animals > Mammals > other Metatheria)
The steps and any description are KEGG's general ones. This genome's genes are matched to them by orthology.

[Reactions]
  Thiamin monophosphate => Thiamine. Thiamin monophosphate + H2O <=> Thiamine + Orthophosphate (R02135, EC 3.1.3.1, 3.1.3.2). Catalysed by alkaline phosphatase: ALPL (100927335), 116423490; low molecular weight phosphotyrosine protein phosphatase: ACP1 (100915295).
  Thiamine => Thiamin diphosphate. ATP + Thiamine <=> AMP + Thiamin diphosphate (R00619, EC 2.7.6.2). Catalysed by thiamine pyrophosphokinase: TPK1 (100925896).
  Thiamin diphosphate => Thiamin monophosphate. Thiamin diphosphate + H2O <=> Thiamin monophosphate + Orthophosphate (R00615, EC 3.6.1.15). Catalysed by nucleoside-triphosphatase: NTPCR (100924835).
  Thiamin triphosphate => Thiamin diphosphate. Thiamin triphosphate + H2O <=> Thiamin diphosphate + Orthophosphate (R00618, EC 3.6.1.28). Catalysed by thiamine-triphosphatase: THTPA (100927206).
  Thiamin diphosphate => Thiamin triphosphate. Thiamin diphosphate + ADP <=> Thiamin triphosphate + AMP (R11319, EC 2.7.4.3). Catalysed by adenylate kinase: 100915270, AK4 (100916727), AK8 (100917900), AK5 (100919607), AK7 (100924618), AK1 (100928249), AK2 (100929821).
  [Enzyme]-cysteine + L-Cysteine => [Enzyme]-S-sulfanylcysteine. [Enzyme]-cysteine + L-Cysteine <=> [Enzyme]-S-sulfanylcysteine + L-Alanine (R07460, EC 2.8.1.7). Catalysed by cysteine desulfurase: NFS1 (100931095).

The pathway described above: Thiamine metabolism - Sarcophilus harrisii (Tasmanian devil)
KEGG pathway shr00730
Class: Metabolism > Metabolism of cofactors and vitamins
